L-threonine biosynthesis in Myxococcus stipitatus DSM 14675

Class: Amino-acid biosynthesis. Proteins placed by automatic annotation (unreviewed entries).

Sub-pathway: L-threonine from L-aspartate
Step 1 of 5: aspartate kinase (EC 2.7.2.4). Genes: MYSTI_04507 (L7UH68), MYSTI_05360 (L7UJL6)
  L-aspartate + ATP = 4-phospho-L-aspartate + ADP [RHEA:23776]
Step 1 of 5: aspartate kinase (EC 2.7.2.4); homoserine dehydrogenase (EC 1.1.1.3). Genes: MYSTI_01022 (L7U0N5), MYSTI_02625 (L7U534)
  L-aspartate + ATP = 4-phospho-L-aspartate + ADP [RHEA:23776]
  L-homoserine + NAD(+) = L-aspartate 4-semialdehyde + NADH + H(+) [RHEA:15757]
  L-homoserine + NADP(+) = L-aspartate 4-semialdehyde + NADPH + H(+) [RHEA:15761]
Step 4 of 5: homoserine kinase (EC 2.7.1.39). Genes: thrB (MYSTI_02908, L7UCN4)
  L-homoserine + ATP = O-phospho-L-homoserine + ADP + H(+) [RHEA:13985]

Not placed at a step:
Other members. Genes: MYSTI_03512 (L7U9U6)
